Organism: Digitaria exilis
Source: MapMan bin assignment (PLAZA 5.0)

Genes assigned to this bin (2):
- Dexi2A01G0023680
- Dexi2B01G0022360

MapMan bin: Cell cycle organisation > mitosis and meiosis > meiotic recombination > meiotic crossover > class II interference-insensitive crossover pathway > Holliday junction resolvase (GEN1)
Identifier: 13.3.5.5.2.3
Parent bin: Cell cycle organisation > mitosis and meiosis > meiotic recombination > meiotic crossover > class II interference-insensitive crossover pathway
